L-cysteine biosynthesis in Acinetobacter genomosp. 33YU

Class: Amino-acid biosynthesis. Proteins placed by automatic annotation (unreviewed entries).

Sub-pathway: L-cysteine from L-serine
Step 1 of 2: serine O-acetyltransferase (EC 2.3.1.30). Genes: AC058_02100 (A0A1V2V2V5), AC058_02350 (A0A1V2V304)
  L-serine + acetyl-CoA = O-acetyl-L-serine + CoA [RHEA:24560]
Step 2 of 2: cysteine synthase (EC 2.5.1.47). Genes: AC058_15935 (A0A1V2USB1), AC058_07580 (A0A1V2UXU8)
  O-acetyl-L-serine + hydrogen sulfide = L-cysteine + acetate [RHEA:14829]
